A KEGG organism pathway
Organism: Methylovulum psychrotolerans (Prokaryotes > Bacteria > other Gammaproteobacteria > Methylovulum)
Projected from a reference pathway through KEGG orthologs, so not all of it need apply to this organism.

[Reactions]
* UDP-N-acetyl-alpha-D-glucosamine => UDP-N-acetyl-3-(1-carboxyvinyl)-D-glucosamine. Phosphoenolpyruvate + UDP-N-acetyl-alpha-D-glucosamine <=> UDP-N-acetyl-3-(1-carboxyvinyl)-D-glucosamine + Orthophosphate (R00660, EC 2.5.1.7). Catalysed by UDP-N-acetylglucosamine 1-carboxyvinyltransferase: murA (CEK71_09750).
* UDP-N-acetylmuramate => UDP-N-acetylmuramoyl-L-alanine. ATP + UDP-N-acetylmuramate + L-Alanine <=> ADP + Orthophosphate + UDP-N-acetylmuramoyl-L-alanine (R03193, EC 6.3.2.8). Catalysed by UDP-N-acetylmuramate--alanine ligase: CEK71_12770.
* UDP-N-acetylmuramoyl-L-alanine => UDP-N-acetylmuramoyl-L-alanyl-D-glutamate. ATP + UDP-N-acetylmuramoyl-L-alanine + D-Glutamate <=> ADP + Orthophosphate + UDP-N-acetylmuramoyl-L-alanyl-D-glutamate (R02783, EC 6.3.2.9). Catalysed by UDP-N-acetylmuramoylalanine--D-glutamate ligase: CEK71_12755.
* UDP-N-acetylmuramoyl-L-alanyl-gamma-D-glutamyl-L-lysine + D-Alanyl-D-alanine => UDPMurNAc(oyl-L-Ala-D-gamma-Glu-L-Lys-D-Ala-D-Ala). ATP + UDP-N-acetylmuramoyl-L-alanyl-gamma-D-glutamyl-L-lysine + D-Alanyl-D-alanine <=> ADP + Orthophosphate + UDPMurNAc(oyl-L-Ala-D-gamma-Glu-L-Lys-D-Ala-D-Ala) (R04573, EC 6.3.2.10). Catalysed by UDP-N-acetylmuramoyl-tripeptide--D-alanyl-D-alanine ligase: CEK71_12745.
* UDPMurNAc(oyl-L-Ala-D-gamma-Glu-L-Lys-D-Ala-D-Ala) + di-trans,poly-cis-Undecaprenyl phosphate => MurAc(oyl-L-Ala-D-gamma-Glu-L-Lys-D-Ala-D-Ala)-diphospho-undecaprenol. UDPMurNAc(oyl-L-Ala-D-gamma-Glu-L-Lys-D-Ala-D-Ala) + di-trans,poly-cis-Undecaprenyl phosphate <=> UMP + MurAc(oyl-L-Ala-D-gamma-Glu-L-Lys-D-Ala-D-Ala)-diphospho-undecaprenol (R05629, EC 2.7.8.13). Catalysed by phospho-N-acetylmuramoyl-pentapeptide-transferase: CEK71_12750.
* MurAc(oyl-L-Ala-D-gamma-Glu-L-Lys-D-Ala-D-Ala)-diphospho-undecaprenol => Undecaprenyl-diphospho-N-acetylmuramoyl-(N-acetylglucosamine)-L-alanyl-gamma-D-glutamyl-L-lysyl-D-alanyl-D-alanine. MurAc(oyl-L-Ala-D-gamma-Glu-L-Lys-D-Ala-D-Ala)-diphospho-undecaprenol + UDP-N-acetyl-alpha-D-glucosamine <=> Undecaprenyl-diphospho-N-acetylmuramoyl-(N-acetylglucosamine)-L-alanyl-gamma-D-glutamyl-L-lysyl-D-alanyl-D-alanine + UDP (R05662, EC 2.4.1.227). Catalysed by UDP-N-acetylglucosamine--N-acetylmuramyl-(pentapeptide) pyrophosphoryl-undecaprenol N-acetylglucosamine transferase: murG (CEK71_12765).
* UDP-N-acetylmuramoyl-L-alanyl-D-glutamate => UDP-N-acetylmuramoyl-L-alanyl-gamma-D-glutamyl-meso-2,6-diaminopimelate. ATP + UDP-N-acetylmuramoyl-L-alanyl-D-glutamate + meso-2,6-Diaminoheptanedioate <=> ADP + Orthophosphate + UDP-N-acetylmuramoyl-L-alanyl-gamma-D-glutamyl-meso-2,6-diaminopimelate (R02788, EC 6.3.2.13). Catalysed by UDP-N-acetylmuramoyl-L-alanyl-D-glutamate--2,6-diaminopimelate ligase: CEK71_12740.
* UDP-N-acetylmuramoyl-L-alanyl-gamma-D-glutamyl-meso-2,6-diaminopimelate + D-Alanyl-D-alanine => UDP-N-acetylmuramoyl-L-alanyl-D-glutamyl-6-carboxy-L-lysyl-D-alanyl-D-alanine. ATP + UDP-N-acetylmuramoyl-L-alanyl-gamma-D-glutamyl-meso-2,6-diaminopimelate + D-Alanyl-D-alanine <=> ADP + Orthophosphate + UDP-N-acetylmuramoyl-L-alanyl-D-glutamyl-6-carboxy-L-lysyl-D-alanyl-D-alanine (R04617, EC 6.3.2.10). Catalysed by UDP-N-acetylmuramoyl-tripeptide--D-alanyl-D-alanine ligase: CEK71_12745.
* UDP-N-acetylmuramoyl-L-alanyl-D-glutamyl-6-carboxy-L-lysyl-D-alanyl-D-alanine + di-trans,poly-cis-Undecaprenyl phosphate => Undecaprenyl-diphospho-N-acetylmuramoyl-L-alanyl-D-glutamyl-meso-2,6-diaminopimeloyl-D-alanyl-D-alanine. UDP-N-acetylmuramoyl-L-alanyl-D-glutamyl-6-carboxy-L-lysyl-D-alanyl-D-alanine + di-trans,poly-cis-Undecaprenyl phosphate <=> UMP + Undecaprenyl-diphospho-N-acetylmuramoyl-L-alanyl-D-glutamyl-meso-2,6-diaminopimeloyl-D-alanyl-D-alanine (R05630, EC 2.7.8.13). Catalysed by phospho-N-acetylmuramoyl-pentapeptide-transferase: CEK71_12750.
* Undecaprenyl-diphospho-N-acetylmuramoyl-L-alanyl-D-glutamyl-meso-2,6-diaminopimeloyl-D-alanyl-D-alanine => Undecaprenyl-diphospho-N-acetylmuramoyl-(N-acetylglucosamine)-L-alanyl-D-glutamyl-meso-2,6-diaminopimeloyl-D-alanyl-D-alanine. Undecaprenyl-diphospho-N-acetylmuramoyl-L-alanyl-D-glutamyl-meso-2,6-diaminopimeloyl-D-alanyl-D-alanine + UDP-N-acetyl-alpha-D-glucosamine <=> Undecaprenyl-diphospho-N-acetylmuramoyl-(N-acetylglucosamine)-L-alanyl-D-glutamyl-meso-2,6-diaminopimeloyl-D-alanyl-D-alanine + UDP (R05032, EC 2.4.1.227). Catalysed by UDP-N-acetylglucosamine--N-acetylmuramyl-(pentapeptide) pyrophosphoryl-undecaprenol N-acetylglucosamine transferase: murG.
* D-Alanine <=> D-Alanyl-D-alanine. ATP + 2 D-Alanine <=> ADP + Orthophosphate + D-Alanyl-D-alanine (R01150, EC 6.3.2.4). Catalysed by D-alanine-D-alanine ligase: CEK71_12780.
* trans,trans-Farnesyl diphosphate => di-trans,poly-cis-Undecaprenyl diphosphate. trans,trans-Farnesyl diphosphate + 8 Isopentenyl diphosphate <=> di-trans,poly-cis-Undecaprenyl diphosphate + 8 Diphosphate (R06447, EC 2.5.1.31). Catalysed by undecaprenyl diphosphate synthase: CEK71_18475, CEK71_19835.
* di-trans,poly-cis-Undecaprenyl diphosphate => di-trans,poly-cis-Undecaprenyl phosphate. di-trans,poly-cis-Undecaprenyl diphosphate + H2O <=> di-trans,poly-cis-Undecaprenyl phosphate + Orthophosphate (R05627, EC 3.6.1.27). Catalysed by undecaprenyl-diphosphatase: CEK71_02775; undecaprenyl-diphosphatase: CEK71_14220.

[Other genes on the map]
* CEK71_07135: monofunctional biosynthetic peptidoglycan transglycosylase [K03814; EC 2.4.99.28]
* mrcB (CEK71_02600): penicillin-binding protein 1B [K05365; EC 2.4.99.28, 3.4.16.4]
* pbpC (CEK71_16170): penicillin-binding protein 1C [K05367; EC 2.4.99.28]
* mrdA (CEK71_21450): penicillin-binding protein 2 [K05515; EC 3.4.16.4]
* CEK71_12735: cell division protein [K03587; EC 3.4.16.4]
* CEK71_11945: serine-type D-Ala-D-Ala carboxypeptidase [K07258; EC 3.4.16.4]

This pathway is Peptidoglycan biosynthesis - Methylovulum psychrotolerans.
KEGG pathway mpsy00550
Class: Metabolism > Glycan biosynthesis and metabolism
